# Histidine metabolism - Cyprinodon variegatus (sheepshead minnow)
KEGG pathway cvg00340
Organism: Cyprinodon variegatus (sheepshead minnow) (Eukaryotes > Animals > Fishes > other Teleostei)
Projected from a reference pathway through KEGG orthologs, so not all of it need apply to this organism.
Class: Metabolism > Amino acid metabolism

## Histidine degradation, histidine => N-formiminoglutamate => glutamate (module M00045, complete in this genome)
1) L-Histidine => Urocanate. L-Histidine <=> Urocanate + Ammonia (R01168, EC 4.3.1.3). Catalysed by histidine ammonia-lyase: hal (107086014).
2) Urocanate => 4-Imidazolone-5-propanoate. 4-Imidazolone-5-propanoate <=> Urocanate + H2O (R02914, EC 4.2.1.49). Catalysed by urocanate hydratase: uroc1 (107094010).
3) 4-Imidazolone-5-propanoate => N-Formimino-L-glutamate. 4-Imidazolone-5-propanoate + H2O <=> N-Formimino-L-glutamate (R02288, EC 3.5.2.7). Catalysed by imidazolonepropionase: amdhd1 (107085224).
4) N-Formimino-L-glutamate => N-Formyl-L-glutamate. Reaction R02286. No gene is listed for this step.
5) N-Formyl-L-glutamate => L-Glutamate. Reaction R00525. No gene is listed for this step.
  Alternative to steps 4-5: N-Formimino-L-glutamate <=> L-Glutamate. 5-Formiminotetrahydrofolate + L-Glutamate <=> Tetrahydrofolate + N-Formimino-L-glutamate (R02287, EC 2.1.2.5). Catalysed by glutamate formiminotransferase / formiminotetrahydrofolate cyclodeaminase: ftcd (107102190).

## Further reactions
  Imidazole-4-acetaldehyde => Imidazole-4-acetate. Imidazole-4-acetaldehyde + NAD+ + H2O <=> Imidazole-4-acetate + NADH + H+ (R04065, EC 1.2.1.3). Catalysed by aldehyde dehydrogenase (NAD+): aldh16a1 (107101242), aldh3a2b (107084159), aldh2 (107100562), 107091208, 107091209; aldehyde dehydrogenase family 9 member A1: aldh9a1a.1 (107091527), aldh9a1b (107083604); aldehyde dehydrogenase family 7 member A1: aldh7a1 (107103171).
  N-Formyl-L-aspartate => L-Aspartate. N-Formyl-L-aspartate + H2O <=> Formate + L-Aspartate (R00526, EC 3.5.1.15). Catalysed by aspartoacylase: aspa (107091751).
  Carnosine => L-Histidine. Carnosine + H2O <=> beta-Alanine + L-Histidine (R01166, EC 3.4.13.18). Catalysed by cytosolic nonspecific dipeptidase: 107103163, 107103164.
  L-Histidine => Histamine. L-Histidine <=> Histamine + CO2 (R01167, EC 4.1.1.22). Catalysed by histidine decarboxylase: hdc (107085331).
  Histamine => Imidazole-4-acetaldehyde. Histamine + Oxygen + H2O <=> Imidazole-4-acetaldehyde + Ammonia + Hydrogen peroxide (R02150, EC 1.4.3.22). Catalysed by diamine oxidase: aoc1 (107086520).
  Histamine => N-Methylhistamine. S-Adenosyl-L-methionine + Histamine <=> S-Adenosyl-L-homocysteine + N-Methylhistamine (R02155, EC 2.1.1.8). Catalysed by histamine N-methyltransferase: 107099305, 107099306.
  N-Methylhistamine => Methylimidazole acetaldehyde. N-Methylhistamine + H2O + Oxygen <=> Methylimidazole acetaldehyde + Ammonia + Hydrogen peroxide (R04674, EC 1.4.3.22, 1.4.3.4). Catalysed by monoamine oxidase: si:ch211-127i16.2 (107102244), 107104513; diamine oxidase: aoc1.
  Methylimidazole acetaldehyde => Methylimidazoleacetic acid. Methylimidazole acetaldehyde + NAD+ + H2O <=> Methylimidazoleacetic acid + NADH + H+ (R04996, EC 1.2.1.5). Catalysed by aldehyde dehydrogenase (NAD(P)+): aldh3b4 (107097252), aldh3b1 (107104032).
  Carnosine => beta-Alanyl-N(pi)-methyl-L-histidine. S-Adenosyl-L-methionine + Carnosine <=> S-Adenosyl-L-homocysteine + beta-Alanyl-N(pi)-methyl-L-histidine (R02144, EC 2.1.1.22). Catalysed by carnosine N-methyltransferase: carnmt1 (107092735).

## Compounds on the reference map, across all species
L-Glutamate; 2-Oxoglutarate; L-Aspartate; 5-Phospho-alpha-D-ribose 1-diphosphate; L-Histidine; Carnosine; Histamine; N-Formimino-L-glutamate; Urocanate; L-Histidinol; N-Formyl-L-aspartate; N-Formyl-L-glutamate; L-Histidinol phosphate; N(pi)-Methyl-L-histidine; beta-Alanyl-N(pi)-methyl-L-histidine; 3-(Imidazol-4-yl)-2-oxopropyl phosphate; L-Histidinal; 1-(5-Phospho-D-ribosyl)-ATP; Phosphoribosyl-AMP; Imidazole-4-acetate; Imidazol-5-yl-pyruvate; N-Formimino-L-aspartate; 4-Imidazolone-5-propanoate; 1-(5-Phosphoribosyl)imidazole-4-acetate; D-erythro-1-(Imidazol-4-yl)glycerol 3-phosphate; 1-(5'-Phosphoribosyl)-5-amino-4-imidazolecarboxamide; 5-(5-Phospho-D-ribosylaminoformimino)-1-(5-phosphoribosyl)-imidazole-4-carboxamide; N-(5'-Phospho-D-1'-ribulosylformimino)-5-amino-1-(5''-phospho-D-ribosyl)-4-imidazolecarboxamide; N-Methylhistamine; Imidazole-4-acetaldehyde; (1-Ribosylimidazole)-4-acetate; 4-Imidazolone-5-acetate; 4-(beta-Acetylaminoethyl)imidazole; Hydantoin-5-propionate; Imidazole lactate; Ergothioneine; Thiourocanic acid; 4-Oxoglutaramate; Hercynine; Methylimidazole acetaldehyde; Methylimidazoleacetic acid; N-Carbamyl-L-glutamate; Isoglutamine; Formylisoglutamine; Dihydrourocanate; S-(Hercyn-2-yl)-L-cysteine S-oxide; gamma-L-Glutamyl-S-(hercyn-2-yl)-L-cysteine S-oxide

## Modules complete in this genome
  Histidine degradation, histidine => N-formiminoglutamate => glutamate (M00045)

## Related pathways
  Pentose phosphate pathway; Purine metabolism; Alanine, aspartate and glutamate metabolism
